A KEGG organism pathway
Organism: Halotia branconii (Prokaryotes > Bacteria > Cyanobacteriota > Halotia)
Projected from a reference pathway through KEGG orthologs, so not all of it need apply to this organism.

Genes
* QI031_08590: RNA chaperone Hfq [K03666]
* trpE (QI031_21640): anthranilate synthase component I [K01657; EC 4.1.3.27]
* QI031_13275: aminodeoxychorismate/anthranilate synthase component II [K01658; EC 4.1.3.27]
* QI031_01385: 3-deoxy-7-phosphoheptulonate synthase [K01626; EC 2.5.1.54]
* QI031_24910: 3-deoxy-7-phosphoheptulonate synthase [K01626; EC 2.5.1.54]
* QI031_24290: extracellular solute-binding protein [K02055]
* QI031_20190: ABC transporter substrate-binding protein [K01999]
* QI031_20195: branched-chain amino acid ABC transporter permease [K01997]
* QI031_19960: branched-chain amino acid ABC transporter permease [K01998]
* QI031_19955: ABC transporter ATP-binding protein [K01995]
* QI031_19425: ABC transporter ATP-binding protein [K01996]
* QI031_01360: long-chain fatty acid--CoA ligase [K01897; EC 6.2.1.3]
* QI031_13040: long-chain fatty acid--CoA ligase [K01897; EC 6.2.1.3]
* QI031_25695: AMP-binding protein [K01897; EC 6.2.1.3]
* QI031_25435: Crp/Fnr family transcriptional regulator [K10914]
* ribD (QI031_10325): bifunctional diaminohydroxyphosphoribosylaminopyrimidine deaminase/5-amino-6-(5-phosphoribosylamino)uracil reductase RibD [K11752; EC 3.5.4.26, 1.1.1.193]
* QI031_11965: ABC transporter substrate-binding protein [K02035]
* QI031_18790: ABC transporter substrate-binding protein [K02035]
* QI031_25740: ABC transporter substrate-binding protein [K02035]
* QI031_02255: ABC transporter permease [K02033]
* QI031_13755: ABC transporter permease [K02033]
* QI031_03710: ABC transporter permease [K02034]
* QI031_19080: ABC transporter permease [K02034]
* QI031_26525: ABC transporter ATP-binding protein [K02031]
* QI031_27430: ABC transporter ATP-binding protein [K02031]
* yidC (QI031_19595): membrane protein insertase YidC [K03217]
* QI031_18435: S8 family peptidase [K14645; EC 3.4.21.-]
* secE (QI031_25520): preprotein translocase subunit SecE [K03073]
* secG (QI031_24745): preprotein translocase subunit SecG [K03075]
* secY (QI031_24650): preprotein translocase subunit SecY [K03076]
* secA (QI031_24215): preprotein translocase subunit SecA [K03070; EC 7.4.2.8]
* ftsY (QI031_09930): signal recognition particle-docking protein FtsY [K03110]
* ffh (QI031_09135): signal recognition particle protein [K03106; EC 3.6.5.4]

The pathway described above: Quorum sensing - Halotia branconii
KEGG pathway hbq02024
Class: Cellular Processes > Cellular community - prokaryotes
